One subsystem of AGORA2 Haemophilus influenzae Hi375, a genome-scale metabolic model of Haemophilus influenzae Hi375, version 2.01: 4 reactions and 3 genes.
Reactions are grouped by the subsystem they have in other AGORA2 strains.

reaction | equation | compartment | EC | gene rule | PMID
Dimethylallyltranstransferase | Dimethylallyl diphosphate + Isopentenyl diphosphate → Geranyl diphosphate + Diphosphate | cytoplasm | 2.5.1.1 | Haemophilus_influenzae_Hi375__.RAST.CDS.1395 and unknown gene and Haemophilus_influenzae_Hi375__.RAST.CDS.114 and unknown gene | -
Geranyltranstransferase | Geranyl diphosphate + Isopentenyl diphosphate → Farnesyl diphosphate + Diphosphate | cytoplasm | 2.5.1.10 | unknown genes and Haemophilus_influenzae_Hi375__.RAST.CDS.114 and Haemophilus_influenzae_Hi375__.RAST.CDS.1395 | -
Farnesyltranstransferase | Farnesyl diphosphate + Isopentenyl diphosphate → 2-trans,6-trans,10-trans-geranylgeranyl diphosphate(3-) + Diphosphate | cytoplasm | 2.5.1.29 | Haemophilus_influenzae_Hi375__.RAST.CDS.114 | -
Farnesyltranstransferase (Trans, Trans, Cis-Geranylgeranyl Diphosphate-Generating) | Farnesyl diphosphate + Isopentenyl diphosphate → Diphosphate + trans,trans,cis-Geranylgeranyl diphosphate | cytoplasm | 2.5.1.- | Haemophilus_influenzae_Hi375__.RAST.CDS.73 | -

Genes: Haemophilus_influenzae_Hi375__.RAST.CDS.1395, Haemophilus_influenzae_Hi375__.RAST.CDS.114, Haemophilus_influenzae_Hi375__.RAST.CDS.73

Subsystem: Cholesterol metabolism